Target: A6J433
Organism: Rattus norvegicus (translated from human by orthology)
Evidence: text mining, prediction, high-throughput screens or automatic expansion of pathway diagrams; not curated as such by hand
Identifier: A6J433

Text-mined or predicted regulation:
1. Foxa1 regulates transcription of A6J433 [ARACNe-GTEx, PAZAR, DoRothEA confidence D; PMID 21572391]
2. Transcription factors without a cited paper, each regulates transcription of A6J433: A0A8I5ZMQ8, Egr1, Esr1, Gata3, Tfap2c, Zfp263 [PAZAR, DoRothEA confidence D]; Hnf4a [ARACNe-GTEx, PAZAR, DoRothEA confidence D]; Nrif1 [ReMap, DoRothEA confidence D]